Non-homologous end-joining - Methylocapsa polymorpha
KEGG pathway mpol03450
Organism: Methylocapsa polymorpha (Prokaryotes > Bacteria > Alphaproteobacteria > Methylocapsa)
The steps and any description are KEGG's general ones. This genome's genes are matched to them by orthology.
Class: Genetic Information Processing > Replication and repair

Nonhomologous end joining (NHEJ) eliminates DNA double-strand breaks (DSBs) by direct ligation. NHEJ involves binding of the KU heterodimer to double-stranded DNA ends, recruitment of DNA-PKcs (MRX complex in yeast), processing of ends, and recruitment of the DNA ligase IV (LIG4)-XRCC4 complex, which brings about ligation. A recent study shows that bacteria accomplish NHEJ using just two proteins (Ku and DNA ligase), whereas eukaryotes require many factors. NHEJ repairs DSBs at all stages of the cell cycle, bringing about the ligation of two DNA DSBs without the need for sequence homology, and so is error-prone.

Genes:
* RZS28_07740: Ku protein [K10979]
* ligD (RZS28_10595): (GenBank) DNA ligase [K01971; EC 6.5.1.1]
